A KEGG organism pathway
Organism: Klebsiella grimontii (Prokaryotes > Bacteria > Enterobacteria > Klebsiella)
Genes are placed on KEGG's reference pathway by orthology. The organism may not use every step.

Reactions:
- D-Fructose 6-phosphate <=> D-Mannose 6-phosphate. D-Mannose 6-phosphate <=> D-Fructose 6-phosphate (R00772, EC 5.3.1.8). Catalysed by mannose-6-phosphate isomerase: manA (JJJ10_12775).
- D-Fructose => D-Fructose 6-phosphate. ATP + D-Fructose <=> ADP + D-Fructose 6-phosphate (R00760, EC 2.7.1.4). Catalysed by fructokinase: JJJ10_00505, JJJ10_06175, JJJ10_13785, JJJ10_20700, mak (JJJ10_21780).
- D-Fructose 6-phosphate => D-Fructose 1,6-bisphosphate. ATP + D-Fructose 6-phosphate <=> ADP + D-Fructose 1,6-bisphosphate (R00756, EC 2.7.1.11). Catalysed by 6-phosphofructokinase 1: pfkA (JJJ10_27080), JJJ10_27315; 6-phosphofructokinase 2: pfkB (JJJ10_11815).
- D-Fructose 1,6-bisphosphate => D-Fructose 6-phosphate. D-Fructose 1,6-bisphosphate + H2O <=> D-Fructose 6-phosphate + Orthophosphate (R00762, EC 3.1.3.11). Catalysed by fructose-1,6-bisphosphatase II: glpX (JJJ10_00615); fructose-1,6-bisphosphatase I: fbp (JJJ10_25055).
- D-Fructose 1,6-bisphosphate <=> D-Glyceraldehyde 3-phosphate. D-Fructose 1,6-bisphosphate <=> Glycerone phosphate + D-Glyceraldehyde 3-phosphate (R01068, EC 4.1.2.13). Catalysed by fructose-bisphosphate aldolase, class II: JJJ10_00495, JJJ10_00500, fbaA (JJJ10_04595), JJJ10_27300; fructose-bisphosphate aldolase, class I: fbaB (JJJ10_08955).
- D-Glyceraldehyde 3-phosphate <=> Glycerone phosphate (R01015, EC 5.3.1.1). Catalysed by triosephosphate isomerase (TIM): tpiA (JJJ10_00595).
- D-Fructose 1-phosphate <=> Glycerone phosphate + D-Glyceraldehyde (R02568, EC 4.1.2.13). Catalysed by fructose-bisphosphate aldolase, class II: JJJ10_00495, JJJ10_00500, fbaA, JJJ10_27300; fructose-bisphosphate aldolase, class I: fbaB.
- D-Fructose 1-phosphate => D-Fructose 1,6-bisphosphate. ATP + D-Fructose 1-phosphate <=> ADP + D-Fructose 1,6-bisphosphate (R13203, EC 2.7.1.56). Catalysed by 1-phosphofructokinase: fruK (JJJ10_08605).
- D-Fructose => D-Fructose 1-phosphate. Protein N(pi)-phospho-L-histidine + D-Fructose <=> Protein histidine + D-Fructose 1-phosphate (R03232, EC 2.7.1.202). Catalysed by fructose PTS system EIIA component: JJJ10_00480; fructose PTS system EIIB component: JJJ10_00485, JJJ10_12230; fructose PTS system EIIBC or EIIC component: JJJ10_00490, JJJ10_03115, fruA (JJJ10_08610), JJJ10_12225, JJJ10_27140.
- D-Mannose => D-Mannose 6-phosphate. Protein N(pi)-phospho-L-histidine + D-Mannose <=> Protein histidine + D-Mannose 6-phosphate (R02630, EC 2.7.1.191). Catalysed by mannose PTS system EIIA component: JJJ10_27325; mannose PTS system EIIAB component: manX (JJJ10_11120), JJJ10_18110; mannose PTS system EIIC component: manY (JJJ10_11115), JJJ10_18100; mannose PTS system EIID component: JJJ10_11110, JJJ10_18105.
- L-Rhamnose <=> L-Rhamnulose (R02437, EC 5.3.1.14). Catalysed by L-rhamnose isomerase: rhaA (JJJ10_27170).
- L-Rhamnulose => L-Rhamnulose 1-phosphate. ATP + L-Rhamnulose <=> ADP + L-Rhamnulose 1-phosphate (R03014, EC 2.7.1.5). Catalysed by rhamnulokinase: rhaB (JJJ10_27165).
- L-Rhamnulose 1-phosphate => (S)-Lactaldehyde + Glycerone phosphate. L-Rhamnulose 1-phosphate <=> Glycerone phosphate + (S)-Lactaldehyde (R02263, EC 4.1.2.19). Catalysed by rhamnulose-1-phosphate aldolase: rhaD (JJJ10_27175).
- L-Rhamnonate => 2-Dehydro-3-deoxy-L-rhamnonate. L-Rhamnonate <=> 2-Dehydro-3-deoxy-L-rhamnonate + H2O (R03774, EC 4.2.1.90). Catalysed by L-rhamnonate dehydratase: rhmD (JJJ10_08350).
- 2-Dehydro-3-deoxy-L-rhamnonate => (S)-Lactaldehyde. 2-Dehydro-3-deoxy-L-rhamnonate <=> (S)-Lactaldehyde + Pyruvate (R02261, EC 4.1.2.53). Catalysed by 2-dehydro-3-deoxy-L-rhamnonate aldolase: yfaU (JJJ10_08360).
- D-Sorbitol <=> D-Fructose. D-Sorbitol + NAD+ <=> D-Fructose + NADH + H+ (R00875, EC 1.1.1.14). Catalysed by L-iditol 2-dehydrogenase: JJJ10_16505.
- alpha-D-Glucose <=> D-Fructose (R00878, EC 5.3.1.5). Catalysed by xylose isomerase: xylA (JJJ10_01025).
- D-Sorbitol => Sorbitol 6-phosphate. Protein N(pi)-phospho-L-histidine + D-Sorbitol <=> Protein histidine + Sorbitol 6-phosphate (R05820, EC 2.7.1.198). Catalysed by glucitol/sorbitol PTS system EIIA component: srlB (JJJ10_06360); glucitol/sorbitol PTS system EIIB component: JJJ10_06365; glucitol/sorbitol PTS system EIIC component: srlA (JJJ10_06370).
- Sorbitol 6-phosphate <=> Sorbose 1-phosphate. Sorbitol 6-phosphate + NADP+ <=> Sorbose 1-phosphate + NADPH + H+ (R03234, EC 1.1.1.-). Catalysed by L-sorbose 1-phosphate reductase: sorE (JJJ10_26135).
- Sorbitol 6-phosphate <=> D-Fructose 6-phosphate. Sorbitol 6-phosphate + NAD+ <=> D-Fructose 6-phosphate + NADH + H+ (R07133, EC 1.1.1.140). Catalysed by sorbitol-6-phosphate 2-dehydrogenase: srlD (JJJ10_06355), JJJ10_26110.
- L-Fucose <=> L-Fuculose (R03163, EC 5.3.1.25, 5.3.1.3). Catalysed by L-fucose/D-arabinose isomerase: fucI (JJJ10_05675).
- L-Fuculose => L-Fuculose 1-phosphate. ATP + L-Fuculose <=> ADP + L-Fuculose 1-phosphate (R03241, EC 2.7.1.51). Catalysed by L-fuculokinase: fucK (JJJ10_05670).
- L-Fuculose 1-phosphate => (S)-Lactaldehyde + Glycerone phosphate. L-Fuculose 1-phosphate <=> Glycerone phosphate + (S)-Lactaldehyde (R02262, EC 4.1.2.17). Catalysed by L-fuculose-phosphate aldolase: fucA (JJJ10_05685).
- D-Allose => D-Allose 6-phosphate. ATP + D-Allose <=> ADP + D-Allose 6-phosphate (R03576, EC 2.7.1.55). Catalysed by allose kinase: alsK (JJJ10_25720).
- D-Allose 6-phosphate <=> D-Allulose 6-phosphate (R09030, EC 5.3.1.6). Catalysed by ribose 5-phosphate isomerase B: rpiB (JJJ10_25690).
- D-Allulose 6-phosphate <=> D-Fructose 6-phosphate (R09031, EC 5.1.3.-). Catalysed by D-allulose-6-phosphate 3-epimerase: JJJ10_04935, rpe (JJJ10_25715).
- L-Sorbose => Sorbose 1-phosphate. Protein N(pi)-phospho-L-histidine + L-Sorbose <=> Protein histidine + Sorbose 1-phosphate (R04076, EC 2.7.1.206). Catalysed by sorbose PTS system EIIA component: JJJ10_26115; sorbose PTS system EIIB component: JJJ10_26120; sorbose PTS system EIIC component: JJJ10_26125; sorbose PTS system EIID component: JJJ10_26130.
- alpha-L-Fucopyranose <=> beta-L-Fucopyranose (R10764, EC 5.1.3.29). Catalysed by L-fucose mutarotase: fucU (JJJ10_05665).
- D-Mannitol 1-phosphate <=> D-Fructose 6-phosphate. D-Mannitol 1-phosphate + NAD+ <=> D-Fructose 6-phosphate + NADH + H+ (R00758, EC 1.1.1.17). Catalysed by mannitol-1-phosphate 5-dehydrogenase: mtlD (JJJ10_00890).
- Mannitol <=> D-Fructose. Mannitol + NAD+ <=> D-Fructose + NADH + H+ (R00868, EC 1.1.1.11). Catalysed by D-arabinitol 4-dehydrogenase: JJJ10_08980.
- D-Mannitol 1-phosphate <=> Mannitol. D-Mannitol 1-phosphate + H2O <=> Mannitol + Orthophosphate (R02167, EC 3.1.3.22). Catalysed by mannitol-1-/sugar-/sorbitol-6-phosphatase: JJJ10_08125, JJJ10_12240; mannitol-1-/sugar-/sorbitol-6-/2-deoxyglucose-6-phosphatase: JJJ10_08995, hxpB (JJJ10_16275).
- Mannitol => D-Mannitol 1-phosphate. Protein N(pi)-phospho-L-histidine + Mannitol <=> Protein histidine + D-Mannitol 1-phosphate (R02704, EC 2.7.1.197). Catalysed by mannitol PTS system EIIA component: JJJ10_11425; mannitol PTS system EIICBA or EIICB component: JJJ10_00895.

This pathway is Fructose and mannose metabolism - Klebsiella grimontii.
KEGG pathway kgr00051
Class: Metabolism > Carbohydrate metabolism
